EMBL GEMs Microlunatus soli DSM 21800: Membrane bioenergetics
Organism: Microlunatus soli DSM 21800
3 reactions and 2 genes.
The model file names no subsystems; reactions are grouped by the subsystem or pathway that their identifiers have in BiGG, VMH, KEGG or MetaCyc, so a group may be only a fragment of its pathway.

- FMN + H+ + NADPH -> NADP+ + Flavin mononucleotide reduced in the cytosol. FMN reductase  NADPH dependent, no gene assigned.
- 4 H+ [cytosol] + 0.5 O2 [cytosol] + Menaquinol 7 [cytosol] -> H2O [cytosol] + 4 H+ [extracellular space] + Menaquinone 7 [cytosol]. Menauinol oxidase  72 protons, no gene assigned.
- H+ + NADH + Menaquinone 7 -> NAD+ + Menaquinol 7 in the cytosol. NADH dehydrogenase  Menaquinone 7  no proton, encoded by WP_091522808.1 or WP_091526664.1.